Betaine biosynthesis via choline pathway in Neogale vison

Class: Amine and polyamine biosynthesis. Proteins placed by automatic annotation (unreviewed entries).

Sub-pathway: betaine aldehyde from choline (cytochrome c reductase route)
Step 1 of 1: choline dehydrogenase (EC 1.1.99.1). Genes: CHDH (A0A8C7C3H8)
  choline + A = betaine aldehyde + AH2 [RHEA:17433]
